Polypeptide chain elongation in Acetanaerobacterium elongatum

Class: Protein biosynthesis. Proteins placed by automatic annotation (unreviewed entries).

Other members. Genes: efp (SAMN05192585_12934, A0A1H0DNE2)
